L-homocysteine biosynthesis in Pseudonocardia thermophila

Class: Amino-acid biosynthesis. Proteins placed by automatic annotation (unreviewed entries).

Sub-pathway: L-homocysteine from S-adenosyl-L-homocysteine
Step 1 of 1: adenosylhomocysteinase (EC 3.13.2.1). Genes: ahcY (SAMN05443637_108111, A0A1M6TL35)
  S-adenosyl-L-homocysteine + H2O = L-homocysteine + adenosine [RHEA:21708]
